Organism: Microbacterium ulmi. Proteins placed by automatic annotation (unreviewed entries).

Sub-pathway: phenylpyruvate from prephenate
Step 1 of 1: prephenate dehydratase (EC 4.2.1.51). Genes: pheA (HLA99_09020, A0A7Y2PZ19)
  prephenate + H(+) = 3-phenylpyruvate + CO2 + H2O [RHEA:21648]

Pathway: L-phenylalanine biosynthesis (amino-acid biosynthesis) in Microbacterium ulmi.
